Organism: Aegilops tauschii
Source: MapMan bin assignment (PLAZA 5.0)

Genes assigned to this bin (5):
AET2Gv20773700, AET6Gv20376800, AET2Gv20125300, AET4Gv20470100, AET6Gv20562600

MapMan bin: Carbohydrate metabolism > oxidative pentose phosphate pathway > oxidative phase > glucose-6-phosphate dehydrogenase
Identifier: 3.9.1.1
Parent bin: Carbohydrate metabolism > oxidative pentose phosphate pathway > oxidative phase
